Target: Hspb6
Organism: Mus musculus (translated from human by orthology)
Identifier: Q5EBG6
Protein name: Heat shock protein beta-6

Regulation collected from pathway and interaction resources:
Prkaca (cAMP-dependent protein kinase catalytic subunit alpha) inhibits Hspb6 [HPRD, PhosphoSite, SIGNOR, iPTMnet; PMID 11749379, 10196226, 12133854, 12716456, 15829720, 17084643, 18790732, 19850943, 20833797, 21334344, 22731613, 22794279, 25446653, 26443497, 27046040]
Hspb8 (Heat shock protein beta-8) acts on Hspb6 [HPRD, Lit-BM-17, PhosphoPoint, SPIKE; PMID 16225851, 17145710]
Prkd1 (Serine/threonine-protein kinase D1) acts on Hspb6 [PhosphoSite, RLIMS-P, iPTMnet; PMID 26443497]
Phosphorylation at Ser16 by Prkaca [HPRD, KEA, PhosphoSite, SIGNOR; PMID 11749379, 10196226]; Prkd1 [PhosphoSite, RLIMS-P; PMID 26443497]; Prkg1 [PhosphoSite]
Binding partners, no direction known: Ywhag [HINT, HPRD; PMID 15598710, 17109079]